EMBL GEMs Endozoicomonas numazuensis DSM 25634: Methylglyoxal Metabolism
Organism: Endozoicomonas numazuensis DSM 25634
4 reactions and 5 genes.
The model file names no subsystems; reactions are grouped by the subsystem or pathway that their identifiers have in BiGG, VMH, KEGG or MetaCyc, so a group may be only a fragment of its pathway.

- Dihydroxyacetone phosphate => Methylglyoxal + Phosphate in the cytosol. Methylglyoxal synthase (EC 4.2.3.3), encoded by WP_034831895.1 (can also be spontaneous).
- H+ + Methylglyoxal + Nicotinamide adenine dinucleotide phosphate - reduced => Acetol + Nicotinamide adenine dinucleotide phosphate in the cytosol. Aldose reductase (methylglyoxal) (EC 1.1.1.-), encoded by WP_034837746.1.
- Reduced glutathione + Methylglyoxal => (R)-S-Lactoylglutathione in the cytosol. Lactoylglutathione lyase (EC 4.4.1.5), encoded by WP_081869917.1.
- H2O + (R)-S-Lactoylglutathione => Reduced glutathione + H+ + D-Lactate in the cytosol. Hydroxyacylglutathione hydrolase (EC 3.1.2.6), encoded by WP_034839424.1 or WP_034841376.1.